L-histidine biosynthesis in Wuchereria bancrofti

Class: Amino-acid biosynthesis. Proteins placed by automatic annotation (unreviewed entries).

Sub-pathway: L-histidine from 5-phospho-alpha-D-ribose 1-diphosphate
Step 5 of 9: imidazole glycerol-phosphate synthase (EC 4.3.2.10). Genes: WBA_LOCUS13000 (A0A3P7EQJ5)
  5-[(5-phospho-1-deoxy-D-ribulos-1-ylimino)methylamino]-1-(5-phospho-beta-D-ribosyl)imidazole-4-carboxamide + L-glutamine = D-erythro-1-(imidazol-4-yl)glycerol 3-phosphate + 5-amino-1-(5-phospho-beta-D-ribosyl)imidazole-4-carboxamide + L-glutamate + H(+) [RHEA:24793]
